L-proline degradation into L-glutamate in Streptomyces angustmyceticus

Class: Amino-acid degradation. Proteins placed by automatic annotation (unreviewed entries).

Sub-pathway: L-glutamate from L-proline
Step 1 of 2: proline dehydrogenase (EC 1.5.5.2). Genes: San01_45600 (A0A5J4LD06)
  L-proline + a quinone = (S)-1-pyrroline-5-carboxylate + a quinol + H(+) [RHEA:23784]
Step 2 of 2: L-glutamate gamma-semialdehyde dehydrogenase (EC 1.2.1.88). Genes: putA (San01_45590, A0A5J4LJ38)
  L-glutamate 5-semialdehyde + NAD(+) + H2O = L-glutamate + NADH + 2 H(+) [RHEA:30235]
